Glycerophospholipid metabolism in Lelliottia amnigena (part 2 of 2)
Subsystem of Lelliottia_amnigena_S32_bc32_testmultiplegenomes (TheMEMOLab/SalmonMicrobialGenomeAtlas_SMGA), a genome-scale metabolic model of Lelliottia amnigena. It holds 161 reactions and 33 genes.

83. stearoyl-cardiolipin synthase (CLPNS180)
   2 Phosphatidylglycerol (dioctadecanoyl, n-C18:0) <=> cardiolipin (tetraoctadecanoyl, n-C18:0) + Glycerol  (cytosol)

84. Glycerol dehydrogenase (GLYCDx), EC 1.1.1.6
   Glycerol + NAD+ => glycerone + H+ + NADH  (cytosol)
   Genes: Lelliottia_amnigena_S32_bc32__testmultiplegenomes.RAST.CDS.2793

85. Glycerol Kinase (GLYK), EC 2.7.1.30
   ATP + Glycerol => ADP + Glycerol 3-phosphate + H+  (cytosol)
   Genes: Lelliottia_amnigena_S32_bc32__testmultiplegenomes.RAST.CDS.2775

86. anteisopentadecanoyl-CDPdiacylglycerolsn-glycerol-3-phosphate 3-phosphatidyltransferase (PGSAAI15)
   CDP-1,2-dianteisopentadecanoylglycerol (12-methyl-tetradecanoyl, anteiso-C15) + Glycerol 3-phosphate => CMP + H+ + Phosphatidylglycerophosphate (12-methyl-tetradecanoyl, anteiso-C15)  (cytosol)
   Genes: Lelliottia_amnigena_S32_bc32__testmultiplegenomes.RAST.CDS.4972 or Lelliottia_amnigena_S32_bc32__testmultiplegenomes.RAST.CDS.4973

87. anteisopentadecanoyl-Phosphatidylglycerophosphate phosphohydrolase (PGPPAI15)
   H2O + Phosphatidylglycerophosphate (12-methyl-tetradecanoyl, anteiso-C15) => Phosphatidylglycerol (12-methyl-tetradecanoyl, anteiso-C15) + phosphate  (cytosol)
   Genes: Lelliottia_amnigena_S32_bc32__testmultiplegenomes.RAST.CDS.5371

88. anteisoheptadecanoyl-CDPdiacylglycerolsn-glycerol-3-phosphate 3-phosphatidyltransferase (PGSAAI17)
   CDP-1,2-dianteisoheptadecanoylglycerol (14-methyl-hexadecanoyl, anteiso-C17) + Glycerol 3-phosphate => CMP + H+ + Phosphatidylglycerophosphate (14-methyl-hexadecanoyl, anteiso-C17)  (cytosol)
   Genes: Lelliottia_amnigena_S32_bc32__testmultiplegenomes.RAST.CDS.4972 or Lelliottia_amnigena_S32_bc32__testmultiplegenomes.RAST.CDS.4973

89. anteisoheptadecanoyl-Phosphatidylglycerophosphate phosphohydrolase (PGPPAI17)
   H2O + Phosphatidylglycerophosphate (14-methyl-hexadecanoyl, anteiso-C17) => Phosphatidylglycerol (14-methyl-hexadecanoyl, anteiso-C17) + phosphate  (cytosol)
   Genes: Lelliottia_amnigena_S32_bc32__testmultiplegenomes.RAST.CDS.5371

90. isotetradecanoyl-CDPdiacylglycerolsn-glycerol-3-phosphate 3-phosphatidyltransferase (PGSAI14)
   CDP-1,2-diisotetradecanoylglycerol (12-methyl-tridecanoyl, iso-C14) + Glycerol 3-phosphate => CMP + H+ + Phosphatidylglycerophosphate (12-methyltridecanoyl, iso-C14)  (cytosol)
   Genes: Lelliottia_amnigena_S32_bc32__testmultiplegenomes.RAST.CDS.4973 or Lelliottia_amnigena_S32_bc32__testmultiplegenomes.RAST.CDS.4972

91. isotetradecanoyl-Phosphatidylglycerophosphate phosphohydrolase (PGPPI14)
   H2O + Phosphatidylglycerophosphate (12-methyltridecanoyl, iso-C14) => Phosphatidylglycerol (12-methyltridecanoyl, iso-C14) + phosphate  (cytosol)
   Genes: Lelliottia_amnigena_S32_bc32__testmultiplegenomes.RAST.CDS.5371

92. isopentadecanoyl-CDPdiacylglycerolsn-glycerol-3-phosphate 3-phosphatidyltransferase (PGSAI15)
   CDP-1,2-diisopentadecanoylglycerol (13-methyl-tetradecanoyl, iso-C15) + Glycerol 3-phosphate => CMP + H+ + Phosphatidylglycerophosphate (13-methyltetradecanoyl, iso-C15)  (cytosol)
   Genes: Lelliottia_amnigena_S32_bc32__testmultiplegenomes.RAST.CDS.4972 or Lelliottia_amnigena_S32_bc32__testmultiplegenomes.RAST.CDS.4973

93. isopentadecanoyl-Phosphatidylglycerophosphate phosphohydrolase (PGPPI15)
   H2O + Phosphatidylglycerophosphate (13-methyltetradecanoyl, iso-C15) => Phosphatidylglycerol (13-methyltetradecanoyl, iso-C15) + phosphate  (cytosol)
   Genes: Lelliottia_amnigena_S32_bc32__testmultiplegenomes.RAST.CDS.5371

94. isohexadecanoyl-CDPdiacylglycerolsn-glycerol-3-phosphate 3-phosphatidyltransferase (PGSAI16)
   CDP-1,2-diisohexadecanoylglycerol (14-methyl-pentadecanoyl, iso-C16) + Glycerol 3-phosphate => CMP + H+ + Phosphatidylglycerophosphate (14-methylpentadecanoyl, iso-C16)  (cytosol)
   Genes: Lelliottia_amnigena_S32_bc32__testmultiplegenomes.RAST.CDS.4972 or Lelliottia_amnigena_S32_bc32__testmultiplegenomes.RAST.CDS.4973

95. isohexadecanoyl-Phosphatidylglycerophosphate phosphohydrolase (PGPPI16)
   H2O + Phosphatidylglycerophosphate (14-methylpentadecanoyl, iso-C16) => Phosphatidylglycerol (14-methylpentadecanoyl, iso-C16) + phosphate  (cytosol)
   Genes: Lelliottia_amnigena_S32_bc32__testmultiplegenomes.RAST.CDS.5371

96. isoheptadecanoyl-CDPdiacylglycerolsn-glycerol-3-phosphate 3-phosphatidyltransferase (PGSAI17)
   CDP-1,2-diisoheptadecanoylglycerol (15-methyl-hexadecanoyl, iso-C17) + Glycerol 3-phosphate => CMP + H+ + Phosphatidylglycerophosphate (15-methyl-hexadecanoyl, iso-C17)  (cytosol)
   Genes: Lelliottia_amnigena_S32_bc32__testmultiplegenomes.RAST.CDS.4972 or Lelliottia_amnigena_S32_bc32__testmultiplegenomes.RAST.CDS.4973

97. isoheptadecanoyl-Phosphatidylglycerophosphate phosphohydrolase (PGPPI17)
   H2O + Phosphatidylglycerophosphate (15-methyl-hexadecanoyl, iso-C17) => Phosphatidylglycerol (15-methyl-hexadecanoyl, iso-C17) + phosphate  (cytosol)
   Genes: Lelliottia_amnigena_S32_bc32__testmultiplegenomes.RAST.CDS.5371

98. Phosphatidylserine syntase (n-C18:0) (PSSA180), EC 2.7.8.8
   CDP-1,2-dioctadecanoylglycerol + L-serine => CMP + H+ + phosphatidylserine (dioctadecanoyl, n-C18:0)  (cytosol)
   Genes: Lelliottia_amnigena_S32_bc32__testmultiplegenomes.RAST.CDS.4192

99. Phosphatidylserine decarboxylase (n-C18:0) (PSD180), EC 4.1.1.65
   H+ + phosphatidylserine (dioctadecanoyl, n-C18:0) => CO2 + phosphatidylethanolamine (dioctadecanoyl, n-C18:0)  (cytosol)
   Genes: Lelliottia_amnigena_S32_bc32__testmultiplegenomes.RAST.CDS.2137

100. diacylglycerol kinase (n-C18:1) (DAGK181)
   1,2-Diacyl-sn-glycerol (dioctadec-11-enoyl, n-C18:1) + ATP => ADP + H+ + 1,2-dioctadec-11-enoyl-sn-glycerol 3-phosphate  (cytosol)
   Genes: Lelliottia_amnigena_S32_bc32__testmultiplegenomes.RAST.CDS.2265

101. Glycerophosphodiester Phosphodiesterase (Glycerophosphocholine) (GPDDA1), EC 3.1.4.2, 3.1.4.46
   sn-Glycero-3-phosphocholine + H2O => Choline + Glycerol 3-phosphate + H+  (cytosol)
   Genes: Lelliottia_amnigena_S32_bc32__testmultiplegenomes.RAST.CDS.3066

102. Glycerophosphodiester phosphodiesterase (Glycerophosphoserine) (GPDDA3), EC 3.1.4.46
   Glycerophosphoserine + H2O => Glycerol 3-phosphate + H+ + L-serine  (cytosol)
   Genes: Lelliottia_amnigena_S32_bc32__testmultiplegenomes.RAST.CDS.3066

103. anteisopentadecanoyl-CDPdiacylglycerol-serine O-phosphatidyltransferase (PSSAAI15)
   CDP-1,2-dianteisopentadecanoylglycerol (12-methyl-tetradecanoyl, anteiso-C15) + L-serine => CMP + H+ + Phosphatidylserine (12-methyl-tetradecanoyl, anteiso-C15)  (cytosol)
   Genes: Lelliottia_amnigena_S32_bc32__testmultiplegenomes.RAST.CDS.4192

104. anteisopentadecanoyl-phosphatidylserine decarboxylase (PSDAI15)
   H+ + Phosphatidylserine (12-methyl-tetradecanoyl, anteiso-C15) => CO2 + Phosphatidylethanolamine (12-methyl-tetradecanoyl, anteiso-C15)  (cytosol)
   Genes: Lelliottia_amnigena_S32_bc32__testmultiplegenomes.RAST.CDS.2137

105. anteisoheptadecanoyl-CDPdiacylglycerol-serine O-phosphatidyltransferase (PSSAAI17)
   CDP-1,2-dianteisoheptadecanoylglycerol (14-methyl-hexadecanoyl, anteiso-C17) + L-serine => CMP + H+ + Phosphatidylserine (14-methyl-hexadecanoyl, anteiso-C17)  (cytosol)
   Genes: Lelliottia_amnigena_S32_bc32__testmultiplegenomes.RAST.CDS.4192

106. anteisoheptadecanoyl-phosphatidylserine decarboxylase (PSDAI17)
   H+ + Phosphatidylserine (14-methyl-hexadecanoyl, anteiso-C17) => CO2 + Phosphatidylethanolamine (14-methyl-hexadecanoyl, anteiso-C17)  (cytosol)
   Genes: Lelliottia_amnigena_S32_bc32__testmultiplegenomes.RAST.CDS.2137

107. isotetradecanoyl-CDPdiacylglycerol-serine O-phosphatidyltransferase (PSSAI14)
   CDP-1,2-diisotetradecanoylglycerol (12-methyl-tridecanoyl, iso-C14) + L-serine => CMP + H+ + Phosphatidylserine (12-methyl-tridecanoyl, iso-C14)  (cytosol)
   Genes: Lelliottia_amnigena_S32_bc32__testmultiplegenomes.RAST.CDS.4192

108. isotetradecanoyl-phosphatidylserine decarboxylase (PSDI14)
   H+ + Phosphatidylserine (12-methyl-tridecanoyl, iso-C14) => CO2 + Phosphatidylethanolamine (12-methyl-tridecanoyl, iso-C14)  (cytosol)
   Genes: Lelliottia_amnigena_S32_bc32__testmultiplegenomes.RAST.CDS.2137

109. isopentadecanoyl-CDPdiacylglycerol-serine O-phosphatidyltransferase (PSSAI15)
   CDP-1,2-diisopentadecanoylglycerol (13-methyl-tetradecanoyl, iso-C15) + L-serine => CMP + H+ + Phosphatidylserine (13-methyl-tetradecanoyl, iso-C15)  (cytosol)
   Genes: Lelliottia_amnigena_S32_bc32__testmultiplegenomes.RAST.CDS.4192

110. isopentadecanoyl-phosphatidylserine decarboxylase (PSDI15)
   H+ + Phosphatidylserine (13-methyl-tetradecanoyl, iso-C15) => CO2 + Phosphatidylethanolamine (13-methyl-tetradecanoyl, iso-C15)  (cytosol)
   Genes: Lelliottia_amnigena_S32_bc32__testmultiplegenomes.RAST.CDS.2137

111. isohexadecanoyl-CDPdiacylglycerol-serine O-phosphatidyltransferase (PSSAI16)
   CDP-1,2-diisohexadecanoylglycerol (14-methyl-pentadecanoyl, iso-C16) + L-serine => CMP + H+ + Phosphatidylserine (14-methyl-pentadecanoyl, iso-C16)  (cytosol)
   Genes: Lelliottia_amnigena_S32_bc32__testmultiplegenomes.RAST.CDS.4192

112. isohexadecanoyl-phosphatidylserine decarboxylase (PSDI16)
   H+ + Phosphatidylserine (14-methyl-pentadecanoyl, iso-C16) => CO2 + Phosphatidylethanolamine (14-methyl-pentadecanoyl, iso-C16)  (cytosol)
   Genes: Lelliottia_amnigena_S32_bc32__testmultiplegenomes.RAST.CDS.2137

113. isoheptadecanoyl-CDPdiacylglycerol-serine O-phosphatidyltransferase (PSSAI17)
   CDP-1,2-diisoheptadecanoylglycerol (15-methyl-hexadecanoyl, iso-C17) + L-serine => CMP + H+ + Phosphatidylserine (15-methyl-hexadecanoyl, iso-C17)  (cytosol)
   Genes: Lelliottia_amnigena_S32_bc32__testmultiplegenomes.RAST.CDS.4192

114. isoheptadecanoyl-phosphatidylserine decarboxylase (PSDI17)
   H+ + Phosphatidylserine (15-methyl-hexadecanoyl, iso-C17) => CO2 + Phosphatidylethanolamine (15-methyl-hexadecanoyl, iso-C17)  (cytosol)
   Genes: Lelliottia_amnigena_S32_bc32__testmultiplegenomes.RAST.CDS.2137

115. anteisoheptadecanoyl-Diacylglycerol kinase (IAHDGK)
   1,2-Dianteisoheptadecanoyl-sn-glycerol + ATP => ADP + H+ + 1,2-dianteisoheptadecanoyl-sn-glycerol 3-phosphate (14-methyl-hexadecanoyl, anteiso-C17)  (cytosol)
   Genes: Lelliottia_amnigena_S32_bc32__testmultiplegenomes.RAST.CDS.2265

116. anteisoheptadecanoyl-phosphatidate cytidylyltransferase (DASYNAI17)
   CTP + H+ + 1,2-dianteisoheptadecanoyl-sn-glycerol 3-phosphate (14-methyl-hexadecanoyl, anteiso-C17) => CDP-1,2-dianteisoheptadecanoylglycerol (14-methyl-hexadecanoyl, anteiso-C17) + Diphosphate  (cytosol)
   Genes: Lelliottia_amnigena_S32_bc32__testmultiplegenomes.RAST.CDS.1661

117. anteisopentadecanoyl-Diacylglycerol kinase (IAPDGK)
   1,2-Dianteisopentadecanoyl-sn-glycerol + ATP => ADP + H+ + 1,2-dianteisopentadecanoyl-sn-glycerol 3-phosphate (12-methyl-tetradecanoyl, anteiso-C15)  (cytosol)
   Genes: Lelliottia_amnigena_S32_bc32__testmultiplegenomes.RAST.CDS.2265

118. anteisopentadecanoyl-phosphatidate cytidylyltransferase (DASYNAI15)
   CTP + H+ + 1,2-dianteisopentadecanoyl-sn-glycerol 3-phosphate (12-methyl-tetradecanoyl, anteiso-C15) => CDP-1,2-dianteisopentadecanoylglycerol (12-methyl-tetradecanoyl, anteiso-C15) + Diphosphate  (cytosol)
   Genes: Lelliottia_amnigena_S32_bc32__testmultiplegenomes.RAST.CDS.1661

119. isoheptadecanoyl-Diacylglycerol kinase (IHDGK)
   1,2-Diisoheptadecanoyl-sn-glycerol + ATP => ADP + H+ + 1,2-diisoheptadecanoyl-sn-glycerol 3-phosphate (15-methyl-hexadecanoyl, iso-C17)  (cytosol)
   Genes: Lelliottia_amnigena_S32_bc32__testmultiplegenomes.RAST.CDS.2265

120. isoheptadecanoyl-phosphatidate cytidylyltransferase (DASYNI17)
   CTP + H+ + 1,2-diisoheptadecanoyl-sn-glycerol 3-phosphate (15-methyl-hexadecanoyl, iso-C17) => CDP-1,2-diisoheptadecanoylglycerol (15-methyl-hexadecanoyl, iso-C17) + Diphosphate  (cytosol)
   Genes: Lelliottia_amnigena_S32_bc32__testmultiplegenomes.RAST.CDS.1661

121. isohexadecanoyl-Diacylglycerol kinase (IHXDGK)
   1,2-Diisohexadecanoyl-sn-glycerol + ATP => ADP + H+ + 1,2-diisohexadecanoyl-sn-glycerol 3-phosphate (14-methyl-pentadecanoyl, iso-C16)  (cytosol)
   Genes: Lelliottia_amnigena_S32_bc32__testmultiplegenomes.RAST.CDS.2265

122. isohexadecanoyl-phosphatidate cytidylyltransferase (DASYNI16)
   CTP + H+ + 1,2-diisohexadecanoyl-sn-glycerol 3-phosphate (14-methyl-pentadecanoyl, iso-C16) => CDP-1,2-diisohexadecanoylglycerol (14-methyl-pentadecanoyl, iso-C16) + Diphosphate  (cytosol)
   Genes: Lelliottia_amnigena_S32_bc32__testmultiplegenomes.RAST.CDS.1661

123. isopentadecanoyl-Diacylglycerol kinase (IPDGK)
   1,2-Diisopentadecanoyl-sn-glycerol + ATP => ADP + H+ + 1,2-diisopentadecanoyl-sn-glycerol 3-phosphate (13-methyl-tetradecanoyl, iso-C15)  (cytosol)
   Genes: Lelliottia_amnigena_S32_bc32__testmultiplegenomes.RAST.CDS.2265

124. isopentadecanoyl-phosphatidate cytidylyltransferase (DASYNI15)
   CTP + H+ + 1,2-diisopentadecanoyl-sn-glycerol 3-phosphate (13-methyl-tetradecanoyl, iso-C15) => CDP-1,2-diisopentadecanoylglycerol (13-methyl-tetradecanoyl, iso-C15) + Diphosphate  (cytosol)
   Genes: Lelliottia_amnigena_S32_bc32__testmultiplegenomes.RAST.CDS.1661

125. isotetradecanoyl-Diacylglycerol kinase (ITDGK)
   1,2-Diisotetradecanoyl-sn-glycerol + ATP => ADP + H+ + 1,2-diisotetradecanoyl-sn-glycerol 3-phosphate (12-methyl-tridecanoyl, iso-C14)  (cytosol)
   Genes: Lelliottia_amnigena_S32_bc32__testmultiplegenomes.RAST.CDS.2265

126. isotetradecanoyl-phosphatidate cytidylyltransferase (DASYNI14)
   CTP + H+ + 1,2-diisotetradecanoyl-sn-glycerol 3-phosphate (12-methyl-tridecanoyl, iso-C14) => CDP-1,2-diisotetradecanoylglycerol (12-methyl-tridecanoyl, iso-C14) + Diphosphate  (cytosol)
   Genes: Lelliottia_amnigena_S32_bc32__testmultiplegenomes.RAST.CDS.1661

127. Lysophospholipase L1 (2-acylglycerophosphoethanolamine, n-C12:0) (LPLIPAL1E120)
   1-Acyl-sn-glycero-3-phosphoethanolamine (n-C12:0) + H2O => laurate + sn-Glycero-3-phosphoethanolamine + H+  (cytosol)
   Genes: Lelliottia_amnigena_S32_bc32__testmultiplegenomes.RAST.CDS.2874 or Lelliottia_amnigena_S32_bc32__testmultiplegenomes.RAST.CDS.2875

128. Glycerophosphodiester phosphodiesterase (Glycerophosphoethanolamine) (GPDDA2), EC 3.1.4.2, 3.1.4.46
   sn-Glycero-3-phosphoethanolamine + H2O => Ethanolamine + Glycerol 3-phosphate + H+  (cytosol)
   Genes: Lelliottia_amnigena_S32_bc32__testmultiplegenomes.RAST.CDS.3066

129. Lysophospholipase L1 (2-acylglycerophosphoethanolamine, n-C14:0) (LPLIPAL1E140)
   1-Acyl-sn-glycero-3-phosphoethanolamine (n-C14:0) + H2O => sn-Glycero-3-phosphoethanolamine + H+ + tetradecanoate (n-C14:0)  (cytosol)
   Genes: Lelliottia_amnigena_S32_bc32__testmultiplegenomes.RAST.CDS.2875 or Lelliottia_amnigena_S32_bc32__testmultiplegenomes.RAST.CDS.2874

130. Lysophospholipase L1 (2-acylglycerophosphoethanolamine, n-C14:1) (LPLIPAL1E141)
   1-Acyl-sn-glycero-3-phosphoethanolamine (n-C14:1) + H2O => sn-Glycero-3-phosphoethanolamine + H+ + tetradecenoate (n-C14:1)  (cytosol)
   Genes: Lelliottia_amnigena_S32_bc32__testmultiplegenomes.RAST.CDS.2875 or Lelliottia_amnigena_S32_bc32__testmultiplegenomes.RAST.CDS.2874

131. Lysophospholipase L1 (2-acylglycerophosphoethanolamine, n-C16:0) (LPLIPAL1E160)
   1-Acyl-sn-glycero-3-phosphoethanolamine (n-C16:0) + H2O => sn-Glycero-3-phosphoethanolamine + H+ + Hexadecanoate (n-C16:0)  (cytosol)
   Genes: Lelliottia_amnigena_S32_bc32__testmultiplegenomes.RAST.CDS.2874 or Lelliottia_amnigena_S32_bc32__testmultiplegenomes.RAST.CDS.2875

132. Lysophospholipase L1 (2-acylglycerophosphoethanolamine, n-C16:1) (LPLIPAL1E161)
   1-Acyl-sn-glycero-3-phosphoethanolamine (n-C16:1) + H2O => sn-Glycero-3-phosphoethanolamine + H+ + Hexadecenoate (n-C16:1)  (cytosol)
   Genes: Lelliottia_amnigena_S32_bc32__testmultiplegenomes.RAST.CDS.2874 or Lelliottia_amnigena_S32_bc32__testmultiplegenomes.RAST.CDS.2875

133. Lysophospholipase L1 (2-acylglycerophosphoglycerol, n-C12:0) (LPLIPAL1G120)
   1-Acyl-sn-glycero-3-phosphoglycerol (n-C12:0) + H2O => laurate + Glycerophosphoglycerol + H+  (cytosol)
   Genes: Lelliottia_amnigena_S32_bc32__testmultiplegenomes.RAST.CDS.2875 or Lelliottia_amnigena_S32_bc32__testmultiplegenomes.RAST.CDS.2874

134. Glycerophosphodiester phosphodiesterase (Glycerophosphoglycerol) (GPDDA4), EC 3.1.4.46
   Glycerophosphoglycerol + H2O => Glycerol 3-phosphate + Glycerol + H+  (cytosol)
   Genes: Lelliottia_amnigena_S32_bc32__testmultiplegenomes.RAST.CDS.3066

135. Lysophospholipase L1 (2-acylglycerophosphoglycerol, n-C14:0) (LPLIPAL1G140)
   1-Acyl-sn-glycero-3-phosphoglycerol (n-C14:0) + H2O => Glycerophosphoglycerol + H+ + tetradecanoate (n-C14:0)  (cytosol)
   Genes: Lelliottia_amnigena_S32_bc32__testmultiplegenomes.RAST.CDS.2874 or Lelliottia_amnigena_S32_bc32__testmultiplegenomes.RAST.CDS.2875

136. Lysophospholipase L1 (2-acylglycerophosphoglycerol, n-C14:1) (LPLIPAL1G141)
   1-Acyl-sn-glycero-3-phosphoglycerol (n-C14:1) + H2O => Glycerophosphoglycerol + H+ + tetradecenoate (n-C14:1)  (cytosol)
   Genes: Lelliottia_amnigena_S32_bc32__testmultiplegenomes.RAST.CDS.2874 or Lelliottia_amnigena_S32_bc32__testmultiplegenomes.RAST.CDS.2875

137. Lysophospholipase L1 (2-acylglycerophosphoglycerol, n-C16:0) (LPLIPAL1G160)
   1-Acyl-sn-glycero-3-phosphoglycerol (n-C16:0) + H2O => Glycerophosphoglycerol + H+ + Hexadecanoate (n-C16:0)  (cytosol)
   Genes: Lelliottia_amnigena_S32_bc32__testmultiplegenomes.RAST.CDS.2875 or Lelliottia_amnigena_S32_bc32__testmultiplegenomes.RAST.CDS.2874

138. Lysophospholipase L1 (2-acylglycerophosphoglycerol, n-C16:1) (LPLIPAL1G161)
   1-Acyl-sn-glycero-3-phosphoglycerol (n-C16:1) + H2O => Glycerophosphoglycerol + H+ + Hexadecenoate (n-C16:1)  (cytosol)
   Genes: Lelliottia_amnigena_S32_bc32__testmultiplegenomes.RAST.CDS.2875 or Lelliottia_amnigena_S32_bc32__testmultiplegenomes.RAST.CDS.2874

139. Lysophospholipase L1 (2-acylglycerophosphoglycerol, n-C18:0) (LPLIPAL1G180)
   1-Acyl-sn-glycero-3-phosphoglycerol (n-C18:0) + H2O => Glycerophosphoglycerol + H+ + octadecanoate (n-C18:0)  (cytosol)
   Genes: Lelliottia_amnigena_S32_bc32__testmultiplegenomes.RAST.CDS.2874 or Lelliottia_amnigena_S32_bc32__testmultiplegenomes.RAST.CDS.2875

140. Lysophospholipase L1 (2-acylglycerophosphoglycerol, n-C18:1) (LPLIPAL1G181)
   1-Acyl-sn-glycero-3-phosphoglycerol (n-C18:1) + H2O => Glycerophosphoglycerol + H+ + octadecenoate (n-C18:1)  (cytosol)
   Genes: Lelliottia_amnigena_S32_bc32__testmultiplegenomes.RAST.CDS.2874 or Lelliottia_amnigena_S32_bc32__testmultiplegenomes.RAST.CDS.2875

141. Lysophospholipase L2 (2-acylglycerophosphotidate, n-C12:0) (LPLIPAL2A120), EC 3.1.1.5
   2-dodecanoyl-sn-glycerol 3-phosphate + H2O => laurate + Glycerol 3-phosphate + 2 H+  (cytosol)
   Genes: Lelliottia_amnigena_S32_bc32__testmultiplegenomes.RAST.CDS.2874 or Lelliottia_amnigena_S32_bc32__testmultiplegenomes.RAST.CDS.2875

142. Lysophospholipase L2 (2-acylglycerophosphotidate, n-C14:0) (LPLIPAL2A140), EC 3.1.1.5
   2-tetradecanoyl-sn-glycerol 3-phosphate + H2O => Glycerol 3-phosphate + 2 H+ + tetradecanoate (n-C14:0)  (cytosol)
   Genes: Lelliottia_amnigena_S32_bc32__testmultiplegenomes.RAST.CDS.2874 or Lelliottia_amnigena_S32_bc32__testmultiplegenomes.RAST.CDS.2875

143. Lysophospholipase L2 (2-acylglycerophosphotidate, n-C14:1) (LPLIPAL2A141), EC 3.1.1.5
   2-tetradec-7-enoyl-sn-glycerol 3-phosphate + H2O => Glycerol 3-phosphate + 2 H+ + tetradecenoate (n-C14:1)  (cytosol)
   Genes: Lelliottia_amnigena_S32_bc32__testmultiplegenomes.RAST.CDS.2875 or Lelliottia_amnigena_S32_bc32__testmultiplegenomes.RAST.CDS.2874

144. Lysophospholipase L2 (2-acylglycerophosphotidate, n-C16:0) (LPLIPAL2A160), EC 3.1.1.5
   2-hexadecanoyl-sn-glycerol 3-phosphate + H2O => Glycerol 3-phosphate + 2 H+ + Hexadecanoate (n-C16:0)  (cytosol)
   Genes: Lelliottia_amnigena_S32_bc32__testmultiplegenomes.RAST.CDS.2874 or Lelliottia_amnigena_S32_bc32__testmultiplegenomes.RAST.CDS.2875

145. Lysophospholipase L2 (2-acylglycerophosphotidate, n-C16:1) (LPLIPAL2A161)
   2-hexadec-9-enoyl-sn-glycerol 3-phosphate + H2O => Glycerol 3-phosphate + 2 H+ + Hexadecenoate (n-C16:1)  (cytosol)
   Genes: Lelliottia_amnigena_S32_bc32__testmultiplegenomes.RAST.CDS.2875 or Lelliottia_amnigena_S32_bc32__testmultiplegenomes.RAST.CDS.2874

146. Lysophospholipase L2 (2-acylglycerophosphotidate, n-C18:1) (LPLIPAL2A181)
   2-octadec-11-enoyl-sn-glycerol 3-phosphate + H2O => Glycerol 3-phosphate + 2 H+ + octadecenoate (n-C18:1)  (cytosol)
   Genes: Lelliottia_amnigena_S32_bc32__testmultiplegenomes.RAST.CDS.2875 or Lelliottia_amnigena_S32_bc32__testmultiplegenomes.RAST.CDS.2874

147. Lysophospholipase L2 (2-acylglycerophosphoethanolamine, n-C12:0) (LPLIPAL2E120)
   2-Acyl-sn-glycero-3-phosphoethanolamine (n-C12:0) + H2O => laurate + sn-Glycero-3-phosphoethanolamine + H+  (cytosol)
   Genes: Lelliottia_amnigena_S32_bc32__testmultiplegenomes.RAST.CDS.2875 or Lelliottia_amnigena_S32_bc32__testmultiplegenomes.RAST.CDS.2874

148. Lysophospholipase L2 (2-acylglycerophosphoethanolamine, n-C14:0) (LPLIPAL2E140)
   2-Acyl-sn-glycero-3-phosphoethanolamine (n-C14:0) + H2O => sn-Glycero-3-phosphoethanolamine + H+ + tetradecanoate (n-C14:0)  (cytosol)
   Genes: Lelliottia_amnigena_S32_bc32__testmultiplegenomes.RAST.CDS.2874 or Lelliottia_amnigena_S32_bc32__testmultiplegenomes.RAST.CDS.2875

149. Lysophospholipase L2 (2-acylglycerophosphoethanolamine, n-C14:1) (LPLIPAL2E141)
   2-Acyl-sn-glycero-3-phosphoethanolamine (n-C14:1) + H2O => sn-Glycero-3-phosphoethanolamine + H+ + tetradecenoate (n-C14:1)  (cytosol)
   Genes: Lelliottia_amnigena_S32_bc32__testmultiplegenomes.RAST.CDS.2874 or Lelliottia_amnigena_S32_bc32__testmultiplegenomes.RAST.CDS.2875

150. Lysophospholipase L2 (2-acylglycerophosphoethanolamine, n-C16:0) (LPLIPAL2E160), EC 3.1.1.5
   2-Acyl-sn-glycero-3-phosphoethanolamine (n-C16:0) + H2O => sn-Glycero-3-phosphoethanolamine + H+ + Hexadecanoate (n-C16:0)  (cytosol)
   Genes: Lelliottia_amnigena_S32_bc32__testmultiplegenomes.RAST.CDS.2875 or Lelliottia_amnigena_S32_bc32__testmultiplegenomes.RAST.CDS.2874

151. Lysophospholipase L2 (2-acylglycerophosphoethanolamine, n-C16:1) (LPLIPAL2E161)
   2-Acyl-sn-glycero-3-phosphoethanolamine (n-C16:1) + H2O => sn-Glycero-3-phosphoethanolamine + H+ + Hexadecenoate (n-C16:1)  (cytosol)
   Genes: Lelliottia_amnigena_S32_bc32__testmultiplegenomes.RAST.CDS.2875 or Lelliottia_amnigena_S32_bc32__testmultiplegenomes.RAST.CDS.2874

152. Lysophospholipase L2 (2-acylglycerophosphoethanolamine, n-C18:0) (LPLIPAL2E180), EC 3.1.1.5
   2-Acyl-sn-glycero-3-phosphoethanolamine (n-C18:0) + H2O => sn-Glycero-3-phosphoethanolamine + H+ + octadecanoate (n-C18:0)  (cytosol)
   Genes: Lelliottia_amnigena_S32_bc32__testmultiplegenomes.RAST.CDS.2875 or Lelliottia_amnigena_S32_bc32__testmultiplegenomes.RAST.CDS.2874

153. Lysophospholipase L2 (2-acylglycerophosphoethanolamine, n-C18:1) (LPLIPAL2E181)
   2-Acyl-sn-glycero-3-phosphoethanolamine (n-C18:1) + H2O => sn-Glycero-3-phosphoethanolamine + H+ + octadecenoate (n-C18:1)  (cytosol)
   Genes: Lelliottia_amnigena_S32_bc32__testmultiplegenomes.RAST.CDS.2875 or Lelliottia_amnigena_S32_bc32__testmultiplegenomes.RAST.CDS.2874

154. Lysophospholipase L2 (2-acylglycerophosphoglycerol, n-C12:0) (LPLIPAL2G120)
   2-Acyl-sn-glycero-3-phosphoglycerol (n-C12:0) + H2O => laurate + Glycerophosphoglycerol + H+  (cytosol)
   Genes: Lelliottia_amnigena_S32_bc32__testmultiplegenomes.RAST.CDS.2874 or Lelliottia_amnigena_S32_bc32__testmultiplegenomes.RAST.CDS.2875

155. Lysophospholipase L2 (2-acylglycerophosphoglycerol, n-C14:0) (LPLIPAL2G140)
   2-Acyl-sn-glycero-3-phosphoglycerol (n-C14:0) + H2O => Glycerophosphoglycerol + H+ + tetradecanoate (n-C14:0)  (cytosol)
   Genes: Lelliottia_amnigena_S32_bc32__testmultiplegenomes.RAST.CDS.2874 or Lelliottia_amnigena_S32_bc32__testmultiplegenomes.RAST.CDS.2875

156. Lysophospholipase L2 (2-acylglycerophosphoglycerol, n-C14:1) (LPLIPAL2G141)
   2-Acyl-sn-glycero-3-phosphoglycerol (n-C14:1) + H2O => Glycerophosphoglycerol + H+ + tetradecenoate (n-C14:1)  (cytosol)
   Genes: Lelliottia_amnigena_S32_bc32__testmultiplegenomes.RAST.CDS.2874 or Lelliottia_amnigena_S32_bc32__testmultiplegenomes.RAST.CDS.2875

157. Lysophospholipase L2 (2-acylglycerophosphoglycerol, n-C16:0) (LPLIPAL2G160)
   2-Acyl-sn-glycero-3-phosphoglycerol (n-C16:0) + H2O => Glycerophosphoglycerol + H+ + Hexadecanoate (n-C16:0)  (cytosol)
   Genes: Lelliottia_amnigena_S32_bc32__testmultiplegenomes.RAST.CDS.2874 or Lelliottia_amnigena_S32_bc32__testmultiplegenomes.RAST.CDS.2875

158. Lysophospholipase L2 (2-acylglycerophosphoglycerol, n-C16:1) (LPLIPAL2G161)
   2-Acyl-sn-glycero-3-phosphoglycerol (n-C16:1) + H2O => Glycerophosphoglycerol + H+ + Hexadecenoate (n-C16:1)  (cytosol)
   Genes: Lelliottia_amnigena_S32_bc32__testmultiplegenomes.RAST.CDS.2875 or Lelliottia_amnigena_S32_bc32__testmultiplegenomes.RAST.CDS.2874

159. Lysophospholipase L2 (2-acylglycerophosphoglycerol, n-C18:0) (LPLIPAL2G180)
   2-Acyl-sn-glycero-3-phosphoglycerol (n-C18:0) + H2O => Glycerophosphoglycerol + H+ + octadecanoate (n-C18:0)  (cytosol)
   Genes: Lelliottia_amnigena_S32_bc32__testmultiplegenomes.RAST.CDS.2875 or Lelliottia_amnigena_S32_bc32__testmultiplegenomes.RAST.CDS.2874

160. Lysophospholipase L2 (2-acylglycerophosphoglycerol, n-C18:1) (LPLIPAL2G181)
   2-Acyl-sn-glycero-3-phosphoglycerol (n-C18:1) + H2O => Glycerophosphoglycerol + H+ + octadecenoate (n-C18:1)  (cytosol)
   Genes: Lelliottia_amnigena_S32_bc32__testmultiplegenomes.RAST.CDS.2875 or Lelliottia_amnigena_S32_bc32__testmultiplegenomes.RAST.CDS.2874

161. Malonyl-ACP synthase (MALACPS)
   Acetoacetyl-ACP + CO2 + CoA => Acetyl-CoA + H+ + Malonyl-[acyl-carrier protein]  (cytosol)
   Genes: Lelliottia_amnigena_S32_bc32__testmultiplegenomes.RAST.CDS.658